Organism: Rhodopseudomonas rhenobacensis. Proteins placed by automatic annotation (unreviewed entries).

Sub-pathway: 2-amino-4-hydroxy-6-hydroxymethyl-7,8-dihydropteridine diphosphate from 7,8-dihydroneopterin triphosphate
Step 3 of 4: dihydroneopterin aldolase (EC 4.1.2.25). Genes: HNR60_002542 (A0A7W7Z4C6)
  7,8-dihydroneopterin = 6-hydroxymethyl-7,8-dihydropterin + glycolaldehyde [RHEA:10540]

Sub-pathway: 7,8-dihydrofolate from 2-amino-4-hydroxy-6-hydroxymethyl-7,8-dihydropteridine diphosphate and 4-aminobenzoate
Step 1 of 2: dihydropteroate synthase (EC 2.5.1.15). Genes: HNR60_002543 (A0A7W7Z4D6)
  (7,8-dihydropterin-6-yl)methyl diphosphate + 4-aminobenzoate = 7,8-dihydropteroate + diphosphate [RHEA:19949]
Step 2 of 2: tetrahydrofolate synthase (EC 6.3.2.17); dihydrofolate synthase (EC 6.3.2.12). Genes: HNR60_004094 (A0A7W7Z7J5)
  (6S)-5,6,7,8-tetrahydrofolyl-(gamma-L-Glu)(n) + L-glutamate + ATP = (6S)-5,6,7,8-tetrahydrofolyl-(gamma-L-Glu)(n+1) + ADP + phosphate + H(+) [RHEA:10580]
  7,8-dihydropteroate + L-glutamate + ATP = 7,8-dihydrofolate + ADP + phosphate + H(+) [RHEA:23584]
  10-formyltetrahydrofolyl-(gamma-L-Glu)(n) + L-glutamate + ATP = 10-formyltetrahydrofolyl-(gamma-L-Glu)(n+1) + ADP + phosphate + H(+) [RHEA:51904]
  (6R)-5,10-methylenetetrahydrofolyl-(gamma-L-Glu)(n) + L-glutamate + ATP = (6R)-5,10-methylenetetrahydrofolyl-(gamma-L-Glu)(n+1) + ADP + phosphate + H(+) [RHEA:51912]

Sub-pathway: 5,6,7,8-tetrahydrofolate from 7,8-dihydrofolate
Step 1 of 1: dihydrofolate reductase (EC 1.5.1.3). Genes: HNR60_001976 (A0A7W8DYG3)
  (6S)-5,6,7,8-tetrahydrofolate + NADP(+) = 7,8-dihydrofolate + NADPH + H(+) [RHEA:15009]

Not placed at a step:
Other members. Genes: HNR60_002541 (A0A7W7Z4G9)

Pathway: tetrahydrofolate biosynthesis (cofactor biosynthesis) in Rhodopseudomonas rhenobacensis.
